2-deoxy-D-ribose 1-phosphate degradation in Onchocerca ochengi

Class: Carbohydrate degradation. Proteins placed by automatic annotation (unreviewed entries).

Sub-pathway: D-glyceraldehyde 3-phosphate and acetaldehyde from 2-deoxy-alpha-D-ribose 1-phosphate
Step 2 of 2: deoxyribose-phosphate aldolase (EC 4.1.2.4). Genes: NOO_LOCUS3640 (A0A182E6K1), NOO_LOCUS3641 (A0A182E6K2)
  2-deoxy-D-ribose 5-phosphate = D-glyceraldehyde 3-phosphate + acetaldehyde [RHEA:12821]
